DTTP biosynthesis in Thermoflavifilum thermophilum

Class: Pyrimidine metabolism. Proteins placed by automatic annotation (unreviewed entries).

Member: thymidylate synthase (EC 2.1.1.45). Genes: thyA (SAMN05660895_0321, A0A1I7N177)
  dUMP + (6R)-5,10-methylene-5,6,7,8-tetrahydrofolate = 7,8-dihydrofolate + dTMP [RHEA:12104]
